Riboflavin biosynthesis in Methylovorus glucosotrophus SIP3-4

Class: Cofactor biosynthesis. Proteins placed by automatic annotation (unreviewed entries).

Sub-pathway: 2-hydroxy-3-oxobutyl phosphate from D-ribulose 5-phosphate
Step 1 of 1: 3,4-dihydroxy-2-butanone-4-phosphate synthase (EC 4.1.99.12). Genes: ribB (Msip34_0631, C6X9Q9)
  D-ribulose 5-phosphate = (2S)-2-hydroxy-3-oxobutyl phosphate + formate + H(+) [RHEA:18457]

Sub-pathway: 5-amino-6-(D-ribitylamino)uracil from GTP
Step 1 of 4: GTP cyclohydrolase II (EC 3.5.4.25). Genes: ribA (Msip34_1926, C6X725), ribA (Msip34_1959, C6X758)
  GTP + 4 H2O = 2,5-diamino-6-hydroxy-4-(5-phosphoribosylamino)-pyrimidine + formate + 2 phosphate + 3 H(+) [RHEA:23704]
Step 2 of 4: diaminohydroxyphosphoribosylaminopyrimidine deaminase (EC 3.5.4.26); 5-amino-6-(5-phosphoribosylamino)uracil reductase (EC 1.1.1.193). Genes: Msip34_0834 (C6XC07)
  2,5-diamino-6-hydroxy-4-(5-phosphoribosylamino)-pyrimidine + H2O + H(+) = 5-amino-6-(5-phospho-D-ribosylamino)uracil + NH4(+) [RHEA:21868]
  5-amino-6-(5-phospho-D-ribitylamino)uracil + NADP(+) = 5-amino-6-(5-phospho-D-ribosylamino)uracil + NADPH + H(+) [RHEA:17845]

Sub-pathway: riboflavin from 2-hydroxy-3-oxobutyl phosphate and 5-amino-6-(D-ribitylamino)uracil
Step 1 of 2: 6,7-dimethyl-8-ribityllumazine synthase (EC 2.5.1.78). Genes: ribH (Msip34_2257, C6X9V8)
  (2S)-2-hydroxy-3-oxobutyl phosphate + 5-amino-6-(D-ribitylamino)uracil = 6,7-dimethyl-8-(1-D-ribityl)lumazine + phosphate + 2 H2O + H(+) [RHEA:26152]
